Glutathione biosynthesis in Plasmopara halstedii

Class: Sulfur metabolism. Proteins placed by automatic annotation (unreviewed entries).

Sub-pathway: glutathione from L-cysteine and L-glutamate
Step 1 of 2: glutamate--cysteine ligase (EC 6.3.2.2). Genes: A0A0P1ABV1
  L-cysteine + L-glutamate + ATP = gamma-L-glutamyl-L-cysteine + ADP + phosphate + H(+) [RHEA:13285]
Step 2 of 2: glutathione synthase (EC 6.3.2.3). Genes: A0A0P1AV14
  gamma-L-glutamyl-L-cysteine + glycine + ATP = glutathione + ADP + phosphate + H(+) [RHEA:13557]
